# O-Antigen nucleotide sugar biosynthesis - Thermaerobacter composti
KEGG pathway tcp00541
Organism: Thermaerobacter composti (Prokaryotes > Bacteria > Clostridia > Thermaerobacter)
Projected from a reference pathway through KEGG orthologs, so not all of it need apply to this organism.
Only part of this genome's gene assignments is listed here.
Class: Metabolism > Glycan biosynthesis and metabolism

UDP-ManNAcA biosynthesis, UDP-GlcNAc => UDP-ManNAcA (module M01014, complete in this genome)
(1) UDP-N-acetyl-alpha-D-glucosamine <=> UDP-N-acetyl-D-mannosamine (R00420, EC 5.1.3.14). Catalysed by UDP-N-acetylglucosamine 2-epimerase (non-hydrolysing): wecB (Q5761_00635).
(2) UDP-N-acetyl-D-mannosamine => UDP-N-acetyl-D-mannosaminouronate. UDP-N-acetyl-D-mannosamine + 2 NAD+ + H2O <=> UDP-N-acetyl-D-mannosaminouronate + 2 NADH + 2 H+ (R03317, EC 1.1.1.336). Catalysed by UDP-N-acetyl-D-mannosaminuronic acid dehydrogenase: Q5761_03055.

Further reactions
  UDP-glucose => UDP-glucuronate. UDP-glucose + H2O + 2 NAD+ <=> UDP-glucuronate + 2 NADH + 2 H+ (R00286, EC 1.1.1.22). Catalysed by UDPglucose 6-dehydrogenase: Q5761_03465.
  D-glycero-beta-D-manno-Heptose 7-phosphate => D-glycero-beta-D-manno-Heptose 1,7-bisphosphate. ATP + D-glycero-beta-D-manno-Heptose 7-phosphate <=> ADP + D-glycero-beta-D-manno-Heptose 1,7-bisphosphate (R05646, EC 2.7.1.167). Catalysed by D-glycero-beta-D-manno-heptose-7-phosphate kinase: Q5761_10285.
  D-glycero-beta-D-manno-Heptose 1-phosphate => ADP-D-glycero-beta-D-manno-heptose. ATP + D-glycero-beta-D-manno-Heptose 1-phosphate <=> Diphosphate + ADP-D-glycero-beta-D-manno-heptose (R05644, EC 2.7.7.70). Catalysed by D-glycero-beta-D-manno-heptose 1-phosphate adenylyltransferase: Q5761_10280.
  dTDP-glucose => dTDP-4-oxo-6-deoxy-D-glucose. dTDP-glucose <=> dTDP-4-oxo-6-deoxy-D-glucose + H2O (R06513, EC 4.2.1.46). Catalysed by dTDP-glucose 4,6-dehydratase: Q5761_03400.
  D-Mannose 1-phosphate <=> GDP-mannose. GTP + D-Mannose 1-phosphate <=> Diphosphate + GDP-mannose (R00885, EC 2.7.7.13). Catalysed by mannose-1-phosphate guanylyltransferase: Q5761_03270.
  D-Glucose 1-phosphate <=> UDP-glucose. UTP + D-Glucose 1-phosphate <=> Diphosphate + UDP-glucose (R00289, EC 2.7.7.9). Catalysed by UTP--glucose-1-phosphate uridylyltransferase: galU (Q5761_03275).
  N-Acetyl-alpha-D-glucosamine 1-phosphate => UDP-N-acetyl-alpha-D-glucosamine. UTP + N-Acetyl-alpha-D-glucosamine 1-phosphate <=> Diphosphate + UDP-N-acetyl-alpha-D-glucosamine (R00416, EC 2.7.7.23). Catalysed by bifunctional UDP-N-acetylglucosamine pyrophosphorylase / glucosamine-1-phosphate N-acetyltransferase: glmU (Q5761_00245).

Modules complete in this genome
  UDP-ManNAcA biosynthesis, UDP-GlcNAc => UDP-ManNAcA (M01014)
